IMP biosynthesis via salvage pathway in Pichia inconspicua

Class: Purine metabolism. Proteins placed by automatic annotation (unreviewed entries).

Other members. Genes: CANINC_003153 (A0A4T0WZH7)
